Organism: Liquorilactobacillus sucicola DSM 21376 = JCM 15457. Proteins placed by automatic annotation (unreviewed entries).

Sub-pathway: S-adenosyl-L-methionine from L-methionine
Step 1 of 1: methionine adenosyltransferase (EC 2.5.1.6). Genes: metK (FD15_GL001646, A0A0R2DLV1)
  L-methionine + ATP + H2O = S-adenosyl-L-methionine + phosphate + diphosphate [RHEA:21080]

Pathway: S-adenosyl-L-methionine biosynthesis (amino-acid biosynthesis) in Liquorilactobacillus sucicola DSM 21376 = JCM 15457.
